Peptidoglycan recycling in Mucilaginibacter pedocola

Class: Cell wall biogenesis. Proteins placed by automatic annotation (unreviewed entries).

Member: anhydro-N-acetylmuramic acid kinase (EC 2.7.1.170). Genes: anmK (BC343_11955, A0A1S9P9C4)
  1,6-anhydro-N-acetyl-beta-muramate + ATP + H2O = N-acetyl-D-muramate 6-phosphate + ADP + H(+) [RHEA:24952]
